Glutathione metabolism in Brevundimonas bullata

Class: Sulfur metabolism. Proteins placed by automatic annotation (unreviewed entries).

Member: glutathione gamma-glutamate hydrolase (EC 3.4.19.13); gamma-glutamyltransferase (EC 2.3.2.2). Genes: HNP32_002560 (A0A7W7IQT8)
  an S-substituted glutathione + H2O = an S-substituted L-cysteinylglycine + L-glutamate [RHEA:59468]
  glutathione + H2O = L-cysteinylglycine + L-glutamate [RHEA:28807]
  an N-terminal (5-L-glutamyl)-[peptide] + an alpha-amino acid = 5-L-glutamyl amino acid + an N-terminal L-alpha-aminoacyl-[peptide] [RHEA:23904]
